Path2Models BMID000000141901: Dioxin degradation
Organism: Cupriavidus pinatubonensis (strain JMP134 / LMG 1197)
10 reactions and 58 genes.
The model assigns no subsystems; reactions are grouped by the KEGG pathway of their KEGG reaction, so a group may be only a fragment of its pathway. Arrows are two-way because the pipeline did not curate directions.

reaction | equation | compartment | EC | gene rule | PMID
acetaldehyde:NAD+ oxidoreductase (CoA-acetylating) | H(+) + NADH(2-) + acetyl-CoA(4-) ⇌ CoA + acetaldehyde + NAD(+) | intracellular | 1.2.1.10 | Reut_B5824 or MetaCyc_GIW3_6517_MONOMER or MetaCyc_GIW3_3787_MONOMER or MetaCyc_GIW3_3795_MONOMER or MetaCyc_GIW3_3837_MONOMER or MetaCyc_GIW3_3932_MONOMER or MetaCyc_GIW3_4235_MONOMER or MetaCyc_GIW3_4712_MONOMER or MetaCyc_GIW3_4826_MONOMER or MetaCyc_GIW3_4945_MONOMER or MetaCyc_GIW3_5356_MONOMER or MetaCyc_GIW3_5575_MONOMER or MetaCyc_GIW3_5963_MONOMER or MetaCyc_GIW3_873_MONOMER or MetaCyc_GIW3_1495_MONOMER or MetaCyc_GIW3_1846_MONOMER or MetaCyc_GIW3_1923_MONOMER or MetaCyc_GIW3_3103_MONOMER or MetaCyc_GIW3_5910_MONOMER | -
4-hydroxy-2-oxopentanoate pyruvate-lyase (acetaldehyde-forming) | pyruvate + acetaldehyde ⇌ 4-hydroxy-2-oxopentanoate | intracellular | 4.1.3.39 | Reut_B5823 or MetaCyc_GIW3_5909_MONOMER | -
R02601 | H2O + 2-Hydroxy-2,4-pentadienoate ⇌ 4-hydroxy-2-oxopentanoate | intracellular | 4.2.1.-, 4.2.1.80 | Reut_A0272 or Reut_B5691 or MetaCyc_GIW3_5297_MONOMER | -
biphenyl,NADH2:oxygen oxidoreductase (2,3-hydroxylating) | H(+) + NADH(2-) + biphenyl + dioxygen ⇌ (1S,2R)-3-phenylcyclohexa-3,5-diene-1,2-diol + NAD(+) | intracellular | 1.14.12.18 | Reut_A1474 or Reut_A1482 or Reut_B3777 or Reut_B3778 or Reut_B4721 or Reut_B4722 or Reut_C6323 | -
biphenyl,NADH:oxygen oxidoreductase (2,3-hydroxylating) | H(+) + biphenyl + dioxygen + NADPH ⇌ (1S,2R)-3-phenylcyclohexa-3,5-diene-1,2-diol + NADP(+) | intracellular | 1.14.12.18 | Reut_A1474 or Reut_A1482 or Reut_B3777 or Reut_B3778 or Reut_B4721 or Reut_B4722 or Reut_C6323 | -
R05262 | H(+) + dioxygen + NADPH + 4-chlorobiphenyl ⇌ NADP(+) + (1S,2R)-3-(4-chlorophenyl)cyclohexa-3,5-diene-1,2-diol | intracellular | 1.14.12.18 | Reut_A1474 or Reut_A1482 or Reut_B3777 or Reut_B3778 or Reut_B4721 or Reut_B4722 or Reut_C6323 | -
biphenyl,NADH:oxygen oxidoreductase (2,3-hydroxylating) | H(+) + NADH(2-) + dioxygen + 4-chlorobiphenyl ⇌ (1S,2R)-3-(4-chlorophenyl)cyclohexa-3,5-diene-1,2-diol + NAD(+) | intracellular | 1.14.12.18 | Reut_A1474 or Reut_A1482 or Reut_B3777 or Reut_B3778 or Reut_B4721 or Reut_B4722 or Reut_C6323 | -
salicylate,NADH:oxygen oxidoreductase (1-hydroxylating, decarboxylating) | 2 H(+) + NADH(2-) + salicylate + dioxygen ⇌ CO(2) + catechol + H2O + NAD(+) | intracellular | 1.14.13.1 | Reut_B3601 or Reut_B5805 or Reut_B5861 or MetaCyc_GIW3_3670_MONOMER or MetaCyc_GIW3_2559_MONOMER | -
4-Oxalocrotonate carboxy-lyase | H(+) + (3E)-2-oxohex-3-enedioate ⇌ CO(2) + 2-Hydroxy-2,4-pentadienoate | intracellular | 4.1.1.77 | Reut_A1510 or Reut_B5220 or Reut_B5499 or Reut_B5500 or Reut_B5692 or MetaCyc_GIW3_5297_MONOMER or MetaCyc_GIW3_5576_MONOMER or MetaCyc_GIW3_5577_MONOMER or MetaCyc_GIW3_5776_MONOMER or MetaCyc_GIW3_5777_MONOMER or MetaCyc_GIW3_273_MONOMER or MetaCyc_GIW3_1527_MONOMER or MetaCyc_GIW3_6014_MONOMER | -
R03966 | (3E)-2-oxohex-3-enedioate ⇌ (3E)-2-oxohex-3-enedioate | intracellular | 5.3.2.-, 5.3.2.6 | Reut_A0855 or Reut_A0858 or Reut_A2880 or Reut_B5693 or MetaCyc_GIW3_6126_MONOMER or MetaCyc_GIW3_6156_MONOMER or MetaCyc_GIW3_5778_MONOMER or MetaCyc_GIW3_861_MONOMER or MetaCyc_GIW3_864_MONOMER or MetaCyc_GIW3_2927_MONOMER | -

Genes: Reut_B5823, MetaCyc_GIW3_5909_MONOMER, Reut_A0272, Reut_B5691, MetaCyc_GIW3_5297_MONOMER, Reut_A0855, Reut_A0858, Reut_A2880, Reut_B5693, MetaCyc_GIW3_6126_MONOMER, MetaCyc_GIW3_6156_MONOMER, MetaCyc_GIW3_5778_MONOMER, MetaCyc_GIW3_861_MONOMER, MetaCyc_GIW3_864_MONOMER, MetaCyc_GIW3_2927_MONOMER, Reut_A1510, Reut_B5220, Reut_B5499, Reut_B5500, Reut_B5692, MetaCyc_GIW3_5576_MONOMER, MetaCyc_GIW3_5577_MONOMER, MetaCyc_GIW3_5776_MONOMER, MetaCyc_GIW3_5777_MONOMER, MetaCyc_GIW3_273_MONOMER, MetaCyc_GIW3_1527_MONOMER, MetaCyc_GIW3_6014_MONOMER, Reut_B5824, MetaCyc_GIW3_6517_MONOMER, MetaCyc_GIW3_3787_MONOMER, MetaCyc_GIW3_3795_MONOMER, MetaCyc_GIW3_3837_MONOMER, MetaCyc_GIW3_3932_MONOMER, MetaCyc_GIW3_4235_MONOMER, MetaCyc_GIW3_4712_MONOMER, MetaCyc_GIW3_4826_MONOMER, MetaCyc_GIW3_4945_MONOMER, MetaCyc_GIW3_5356_MONOMER, MetaCyc_GIW3_5575_MONOMER, MetaCyc_GIW3_5963_MONOMER, MetaCyc_GIW3_873_MONOMER, MetaCyc_GIW3_1495_MONOMER, MetaCyc_GIW3_1846_MONOMER, MetaCyc_GIW3_1923_MONOMER, MetaCyc_GIW3_3103_MONOMER, MetaCyc_GIW3_5910_MONOMER, Reut_A1474, Reut_A1482, Reut_B3777, Reut_B3778, Reut_B4721, Reut_B4722, Reut_C6323, Reut_B3601, Reut_B5805, Reut_B5861, MetaCyc_GIW3_3670_MONOMER, MetaCyc_GIW3_2559_MONOMER